Peptidoglycan biosynthesis in Thermoanaerobacter thermohydrosulfuricus WC1

Class: Cell wall biogenesis. Proteins placed by automatic annotation (unreviewed entries).

Member: D-alanine--D-alanine ligase (EC 6.3.2.4). Genes: ddl (TthWC1_0649, M8DTI6)
  2 D-alanine + ATP = D-alanyl-D-alanine + ADP + phosphate + H(+) [RHEA:11224]
Member: UDP-N-acetylmuramate dehydrogenase (EC 1.3.1.98). Genes: murB (TthWC1_1725, M8DFE7)
  UDP-N-acetyl-alpha-D-muramate + NADP(+) = UDP-N-acetyl-3-O-(1-carboxyvinyl)-alpha-D-glucosamine + NADPH + H(+) [RHEA:12248]
Member: glutamate racemase (EC 5.1.1.3). Genes: murI (TthWC1_2154, M8DEA0)
  L-glutamate = D-glutamate [RHEA:12813]
Member: UDP-N-acetylmuramoyl-L-alanine--D-glutamate ligase (EC 6.3.2.9). Genes: murD (TthWC1_2121, M8CVC7)
  UDP-N-acetyl-alpha-D-muramoyl-L-alanine + D-glutamate + ATP = UDP-N-acetyl-alpha-D-muramoyl-L-alanyl-D-glutamate + ADP + phosphate + H(+) [RHEA:16429]
Member: UDP-N-acetylglucosamine 1-carboxyvinyltransferase (EC 2.5.1.7). Genes: murA (TthWC1_2118, M8CML4), murA (TthWC1_1066, M8CYG1), murA (TthWC1_0839, M8CYY2)
  phosphoenolpyruvate + UDP-N-acetyl-alpha-D-glucosamine = UDP-N-acetyl-3-O-(1-carboxyvinyl)-alpha-D-glucosamine + phosphate [RHEA:18681]
Member: UDP-N-acetylmuramate--L-alanine ligase (EC 6.3.2.8). Genes: murC (TthWC1_0677, M8CZQ1)
  UDP-N-acetyl-alpha-D-muramate + L-alanine + ATP = UDP-N-acetyl-alpha-D-muramoyl-L-alanine + ADP + phosphate + H(+) [RHEA:23372]
Member: UDP-N-acetylmuramoyl-L-alanyl-D-glutamate--2,6-diaminopimelate ligase (EC 6.3.2.13). Genes: murE (TthWC1_2124, M8CVK6)
  UDP-N-acetyl-alpha-D-muramoyl-L-alanyl-D-glutamate + meso-2,6-diaminopimelate + ATP = UDP-N-acetyl-alpha-D-muramoyl-L-alanyl-gamma-D-glutamyl-meso-2,6-diaminopimelate + ADP + phosphate + H(+) [RHEA:23676]
Member: peptidoglycan glycosyltransferase (EC 2.4.99.28). Genes: rodA (TthWC1_1769, M8CNH2), TthWC1_0895 (M8DSM3)
  [GlcNAc-(1->4)-Mur2Ac(oyl-L-Ala-gamma-D-Glu-L-Lys-D-Ala-D-Ala)](n)-di-trans,octa-cis-undecaprenyl diphosphate + beta-D-GlcNAc-(1->4)-Mur2Ac(oyl-L-Ala-gamma-D-Glu-L-Lys-D-Ala-D-Ala)-di-trans,octa-cis-undecaprenyl diphosphate = [GlcNAc-(1->4)-Mur2Ac(oyl-L-Ala-gamma-D-Glu-L-Lys-D-Ala-D-Ala)](n+1)-di-trans,octa-cis-undecaprenyl diphosphate + di-trans,octa-cis-undecaprenyl diphosphate + H(+) [RHEA:23708]
Member: UDP-N-acetylmuramoyl-tripeptide--D-alanyl-D-alanine ligase (EC 6.3.2.10). Genes: murF (TthWC1_2123, M8CMM9)
  D-alanyl-D-alanine + UDP-N-acetyl-alpha-D-muramoyl-L-alanyl-gamma-D-glutamyl-meso-2,6-diaminopimelate + ATP = UDP-N-acetyl-alpha-D-muramoyl-L-alanyl-gamma-D-glutamyl-meso-2,6-diaminopimeloyl-D-alanyl-D-alanine + ADP + phosphate + H(+) [RHEA:28374]
Member: phospho-N-acetylmuramoyl-pentapeptide-transferase (EC 2.7.8.13). Genes: mraY (TthWC1_2122, M8CVD4)
  UDP-N-acetyl-alpha-D-muramoyl-L-alanyl-gamma-D-glutamyl-meso-2,6-diaminopimeloyl-D-alanyl-D-alanine + di-trans,octa-cis-undecaprenyl phosphate = di-trans,octa-cis-undecaprenyl diphospho-N-acetyl-alpha-D-muramoyl-L-alanyl-D-glutamyl-meso-2,6-diaminopimeloyl-D-alanyl-D-alanine + UMP [RHEA:28386]
Member: undecaprenyldiphospho-muramoylpentapeptide beta-N-acetylglucosaminyltransferase (EC 2.4.1.227). Genes: murG (TthWC1_2119, M8DEC6)
  di-trans,octa-cis-undecaprenyl diphospho-N-acetyl-alpha-D-muramoyl-L-alanyl-D-glutamyl-meso-2,6-diaminopimeloyl-D-alanyl-D-alanine + UDP-N-acetyl-alpha-D-glucosamine = di-trans,octa-cis-undecaprenyl diphospho-[N-acetyl-alpha-D-glucosaminyl-(1->4)]-N-acetyl-alpha-D-muramoyl-L-alanyl-D-glutamyl-meso-2,6-diaminopimeloyl-D-alanyl-D-alanine + UDP + H(+) [RHEA:31227]
Member: lipid II isoglutaminyl synthase (glutamine-hydrolyzing) (EC 6.3.5.13); glutaminase (EC 3.5.1.2). Genes: gatD (TthWC1_0757, M8DT23)
  beta-D-GlcNAc-(1->4)-Mur2Ac(oyl-L-Ala-gamma-D-Glu-L-Lys-D-Ala-D-Ala)-di-trans,octa-cis-undecaprenyl diphosphate + L-glutamine + ATP + H2O = beta-D-GlcNAc-(1->4)-Mur2Ac(oyl-L-Ala-D-isoglutaminyl-L-Lys-D-Ala-D-Ala)-di-trans,octa-cis-undecaprenyl diphosphate + L-glutamate + ADP + phosphate + H(+) [RHEA:57928]
  L-glutamine + H2O = L-glutamate + NH4(+) [RHEA:15889]
Member: lipid II isoglutaminyl synthase (glutamine-hydrolyzing) (EC 6.3.5.13). Genes: murT (TthWC1_0756, M8CZB9)
  beta-D-GlcNAc-(1->4)-Mur2Ac(oyl-L-Ala-gamma-D-Glu-L-Lys-D-Ala-D-Ala)-di-trans,octa-cis-undecaprenyl diphosphate + L-glutamine + ATP + H2O = beta-D-GlcNAc-(1->4)-Mur2Ac(oyl-L-Ala-D-isoglutaminyl-L-Lys-D-Ala-D-Ala)-di-trans,octa-cis-undecaprenyl diphosphate + L-glutamate + ADP + phosphate + H(+) [RHEA:57928]
  beta-D-GlcNAc-(1->4)-Mur2Ac(oyl-L-Ala-gamma-D-Glu-L-Lys-D-Ala-D-Ala)-di-trans,octa-cis-undecaprenyl diphosphate + ATP = beta-D-GlcNAc-(1->4)-Mur2Ac(oyl-L-Ala-gamma-D-O-P-Glu-L-Lys-D-Ala-D-Ala)-di-trans,octa-cis-undecaprenyl diphosphate + ADP [RHEA:59488]
  beta-D-GlcNAc-(1->4)-Mur2Ac(oyl-L-Ala-gamma-D-O-P-Glu-L-Lys-D-Ala-D-Ala)-di-trans,octa-cis-undecaprenyl diphosphate + NH4(+) = beta-D-GlcNAc-(1->4)-Mur2Ac(oyl-L-Ala-D-isoglutaminyl-L-Lys-D-Ala-D-Ala)-di-trans,octa-cis-undecaprenyl diphosphate + phosphate + H(+) [RHEA:57932]
Other members. Genes: TthWC1_0206 (M8CSN8), TthWC1_0191 (M8CT12), murJ (TthWC1_1050, M8CYJ5), amj (TthWC1_0374, M8D062), TthWC1_2538 (M8DN35)
